Biotin biosynthesis in Corynebacterium genitalium ATCC 33030

Class: Cofactor biosynthesis. Proteins placed by automatic annotation (unreviewed entries).

Sub-pathway: biotin from 7,8-diaminononanoate
Step 2 of 2: biotin synthase (EC 2.8.1.6). Genes: bioB (HMPREF0291_10145, D7WAK6)
  (4R,5S)-dethiobiotin + (sulfur carrier)-SH + 2 reduced [2Fe-2S]-[ferredoxin] + 2 S-adenosyl-L-methionine = (sulfur carrier)-H + biotin + 2 5'-deoxyadenosine + 2 L-methionine + 2 oxidized [2Fe-2S]-[ferredoxin] [RHEA:22060]
